Organism: Sporolactobacillus shoreae. Proteins placed by automatic annotation (unreviewed entries).

Sub-pathway: 1,4-dihydroxy-2-naphthoate from chorismate
Step 2 of 7: 2-succinyl-5-enolpyruvyl-6-hydroxy-3-cyclohexene-1-carboxylic-acid synthase (EC 2.2.1.9). Genes: menD (E4665_16680, A0A4Z0GJE7)
  isochorismate + 2-oxoglutarate + H(+) = 5-enolpyruvoyl-6-hydroxy-2-succinyl-cyclohex-3-ene-1-carboxylate + CO2 [RHEA:25593]
Step 3 of 7: 2-succinyl-6-hydroxy-2,4-cyclohexadiene-1-carboxylate synthase (EC 4.2.99.20). Genes: menH (E4665_16685, A0A4Z0GHS0)
  5-enolpyruvoyl-6-hydroxy-2-succinyl-cyclohex-3-ene-1-carboxylate = (1R,6R)-6-hydroxy-2-succinyl-cyclohexa-2,4-diene-1-carboxylate + pyruvate [RHEA:25597]
Step 5 of 7: o-succinylbenzoate--CoA ligase (EC 6.2.1.26). Genes: menE (E4665_13015, A0A4Z0GL84)
  2-succinylbenzoate + ATP + CoA = 2-succinylbenzoyl-CoA + AMP + diphosphate [RHEA:17009]
Step 6 of 7: 1,4-dihydroxy-2-naphthoyl-CoA synthase (EC 4.1.3.36). Genes: menB (E4665_13020, A0A4Z0GJY2)
  2-succinylbenzoyl-CoA + H(+) = 1,4-dihydroxy-2-naphthoyl-CoA + H2O [RHEA:26562]

Not placed at a step:
Other members. Genes: menC (E4665_16690, A0A4Z0GIL6)

Pathway: 1,4-dihydroxy-2-naphthoate biosynthesis (quinol/quinone metabolism) in Sporolactobacillus shoreae.
